Organism: Ceratophyllum demersum
Source: MapMan bin assignment (PLAZA 5.0)

Genes assigned to this bin (2):
- CDE03G0294
- CDE04G1497

MapMan bin: Lipid metabolism > fatty acid biosynthesis > plastidial fatty acid synthase (ptFAS) system > ketoacyl-ACP synthase (ptKAS) activities > ketoacyl-ACP synthase I
Identifier: 5.1.4.2.1
Parent bin: Lipid metabolism > fatty acid biosynthesis > plastidial fatty acid synthase (ptFAS) system > ketoacyl-ACP synthase (ptKAS) activities
